Pathway: Secondary bile acid biosynthesis - Mycobacterium adipatum
KEGG pathway madi00121
Organism: Mycobacterium adipatum (Prokaryotes > Bacteria > Actinomycetota > Mycobacterium)
The steps and any description are KEGG's general ones. This genome's genes are matched to them by orthology.
Only part of this genome's gene assignments is listed here.
Class: Metabolism > Lipid metabolism

[Genes]
* A7U43_08545: short-chain dehydrogenase [K00076; EC 1.1.1.159]
